L-phenylalanine biosynthesis in Ulvibacterium marinum

Class: Amino-acid biosynthesis. Proteins placed by automatic annotation (unreviewed entries).

Sub-pathway: phenylpyruvate from prephenate
Step 1 of 1: prephenate dehydratase (EC 4.2.1.51). Genes: D7Z94_20450 (A0A3B0C1C9)
  prephenate + H(+) = 3-phenylpyruvate + CO2 + H2O [RHEA:21648]
